# Sulfoquinovose metabolism - Demequina sp. TMPB413
KEGG pathway dem00566
Organism: Demequina sp. TMPB413 (Prokaryotes > Bacteria > Actinomycetota > Demequina)
Genes are placed on KEGG's reference pathway by orthology. The organism may not use every step.

Reactions
* 6-Sulfo-beta-D-quinovose <=> 6-Deoxy-6-sulfo-D-fructose (R10765, EC 5.3.1.31). Catalysed by sulfoquinovose isomerase: LGT36_004880.
* (2R)-3-Sulfolactate <=> 3-Sulfopyruvate. (2R)-3-Sulfolactate + NAD+ <=> 3-Sulfopyruvate + NADH + H+ (R07136, EC 1.1.1.37). Catalysed by malate dehydrogenase: LGT36_000735.
